One subsystem of EMBL GEMs Pedobacter arcticus A12, a genome-scale metabolic model of Pedobacter arcticus A12: 9 reactions and 8 genes.
The model file names no subsystems; reactions are grouped by the subsystem or pathway that their identifiers have in BiGG, VMH, KEGG or MetaCyc, so a group may be only a fragment of its pathway.

reaction | equation | compartment | EC | gene rule | PMID
Imidazoleglycerol-phosphate dehydratase | D-erythro-1-(Imidazol-4-yl)glycerol 3-phosphate → H2O + 3-(Imidazol-4-yl)-2-oxopropyl phosphate | cytosol | 4.2.1.19 | WP_017258253.1 | -
Histidinol-phosphate transaminase | L-Glutamate + 3-(Imidazol-4-yl)-2-oxopropyl phosphate → 2-Oxoglutarate + L-Histidinol phosphate | cytosol | 2.6.1.9 | WP_017258252.1 | -
Histidinol-phosphatase | H2O + L-Histidinol phosphate → L-Histidinol + Phosphate | cytosol | 3.1.3.15 | WP_017258066.1 or WP_017258253.1 | -
Histidinol dehydrogenase | H2O + L-Histidinol + 2 NAD+ → 3 H+ + L-Histidine + 2 NADH | cytosol | 1.1.1.23 | WP_017258251.1 | -
Phosphoribosylpyrophosphate synthetase | ATP + Alpha-D-Ribose 5-phosphate ⇌ AMP + H+ + 5-Phospho-alpha-D-ribose 1-diphosphate | cytosol | 2.7.6.1 | WP_017256892.1 | -
ATP phosphoribosyltransferase | ATP + 5-Phospho-alpha-D-ribose 1-diphosphate → Diphosphate + 1-(5-Phosphoribosyl)-ATP | cytosol | 2.4.2.17 | WP_017258250.1 | -
Phosphoribosyl-ATP pyrophosphatase | H2O + 1-(5-Phosphoribosyl)-ATP → H+ + Diphosphate + 1-(5-Phosphoribosyl)-AMP | cytosol | 3.6.1.31 | WP_017258251.1 or WP_017258257.1 | -
Phosphoribosyl-AMP cyclohydrolase | H2O + 1-(5-Phosphoribosyl)-AMP → 1-(5-Phosphoribosyl)-5-[(5-phosphoribosylamino)methylideneamino]imidazole-4-carboxamide | cytosol | 3.5.4.19 | WP_017258251.1 or WP_017258257.1 | -
1-(5-phosphoribosyl)-5-[(5-phosphoribosylamino)methylideneamino)imidazole-4-carboxamide isomerase | 1-(5-Phosphoribosyl)-5-[(5-phosphoribosylamino)methylideneamino]imidazole-4-carboxamide ⇌ 5-[(5-phospho-1-deoxyribulos-1-ylamino)methylideneamino]-1-(5-phosphoribosyl)imidazole-4-carboxamide | cytosol | 5.3.1.16 | WP_017258255.1 | -

Subsystem: Histidine metabolism